A KEGG organism pathway
Organism: Apirhabdus apintestini (Prokaryotes > Bacteria > Enterobacteria > Apirhabdus)
Genes are placed on KEGG's reference pathway by orthology. The organism may not use every step.
Only part of this genome's gene assignments is listed here.

## Reaction sequence 1 (genes listed for only part of it)
Step 1: Sedoheptulose 7-phosphate => D-glycero-beta-D-manno-Heptose 7-phosphate. Reaction R05645.
Step 2: D-glycero-beta-D-manno-Heptose 7-phosphate => D-glycero-beta-D-manno-Heptose 1,7-bisphosphate. ATP + D-glycero-beta-D-manno-Heptose 7-phosphate <=> ADP + D-glycero-beta-D-manno-Heptose 1,7-bisphosphate (R05646, EC 2.7.1.167). Catalysed by D-beta-D-heptose 7-phosphate kinase / D-beta-D-heptose 1-phosphate adenosyltransferase: hldE (QNH14_17755).
Step 3: D-glycero-beta-D-manno-Heptose 1,7-bisphosphate => D-glycero-beta-D-manno-Heptose 1-phosphate. D-glycero-beta-D-manno-Heptose 1,7-bisphosphate + H2O <=> D-glycero-beta-D-manno-Heptose 1-phosphate + Orthophosphate (R05647, EC 3.1.3.82). Catalysed by D-glycero-D-manno-heptose 1,7-bisphosphate phosphatase: gmhB (QNH14_04285).
Step 4: D-glycero-beta-D-manno-Heptose 1-phosphate => ADP-D-glycero-beta-D-manno-heptose. ATP + D-glycero-beta-D-manno-Heptose 1-phosphate <=> Diphosphate + ADP-D-glycero-beta-D-manno-heptose (R05644, EC 2.7.7.70). Catalysed by D-beta-D-heptose 7-phosphate kinase / D-beta-D-heptose 1-phosphate adenosyltransferase: hldE.
Step 5: ADP-D-glycero-beta-D-manno-heptose <=> ADP-L-glycero-beta-D-manno-heptose (R05176, EC 5.1.3.20). Catalysed by ADP-L-glycero-D-manno-heptose 6-epimerase: rfaD (QNH14_20300).

## Further reactions
  D-glycero-alpha-D-manno-Heptose 1,7-bisphosphate => D-glycero-alpha-D-manno-Heptose 1-phosphate. D-glycero-alpha-D-manno-Heptose 1,7-bisphosphate + H2O <=> D-glycero-alpha-D-manno-Heptose 1-phosphate + Orthophosphate (R09771, EC 3.1.3.83). Catalysed by D-glycero-D-manno-heptose 1,7-bisphosphate phosphatase: gmhB.
  UDP-N-acetyl-alpha-D-glucosamine <=> UDP-N-acetyl-D-mannosamine (R00420, EC 5.1.3.14). Catalysed by UDP-N-acetylglucosamine 2-epimerase (non-hydrolysing): wecB (QNH14_19530).
  D-Glucose 1-phosphate <=> UDP-glucose. UTP + D-Glucose 1-phosphate <=> Diphosphate + UDP-glucose (R00289, EC 2.7.7.9). Catalysed by UTP--glucose-1-phosphate uridylyltransferase: galU (QNH14_08110).

This pathway is O-Antigen nucleotide sugar biosynthesis - Apirhabdus apintestini.
KEGG pathway aapt00541
Class: Metabolism > Glycan biosynthesis and metabolism
